Phenylalanine metabolism in Peptoniphilus duerdenii ATCC BAA 1640
Subsystem of AGORA2 Peptoniphilus duerdenii ATCC BAA 1640, a genome-scale metabolic model of Peptoniphilus duerdenii ATCC BAA 1640, version 2.01. It holds 4 reactions and 4 genes.
Reactions are grouped by the subsystem they have in other AGORA2 strains.

1. 3-deoxy-D-arabino-heptulosonate 7-phosphate synthetase, EC 4.1.2.15
   D-Erythrose 4-phosphate + Water + Phosphoenolpyruvate → 2-Dehydro-3-deoxy-D-arabino-heptonate 7-phosphate + hydrogenphosphate  (cytoplasm)
   Genes: HMPREF9225_RS02730 and unknown genes

2. 3-dehydroquinate synthase, EC 4.2.3.4
   2-Dehydro-3-deoxy-D-arabino-heptonate 7-phosphate → 3-Dehydroquinate + hydrogenphosphate  (cytoplasm)
   Genes: HMPREF9225_RS02710

3. 3-dehydroquinate dehydratase, irreversible, EC 4.2.1.10
   3-Dehydroquinate → 3-Dehydroshikimate + Water  (cytoplasm)
   Genes: HMPREF9225_RS02725

4. 4-hydroxy-2-oxopentanoate aldolase, EC 4.1.3.39
   4-Hydroxy-2-oxopentanoate → Acetaldehyde + Pyruvate  (cytoplasm)
   Genes: HMPREF9225_RS05670

Genes: HMPREF9225_RS02730, HMPREF9225_RS02710, HMPREF9225_RS02725, HMPREF9225_RS05670